Glycine biosynthesis in Chitinimonas taiwanensis DSM 18899

Class: Amino-acid biosynthesis. Proteins placed by automatic annotation (unreviewed entries).

Sub-pathway: glycine from L-serine
Step 1 of 1: glycine hydroxymethyltransferase (EC 2.1.2.1). Genes: glyA (SAMN02745887_01632, A0A1K2HG51)
  (6R)-5,10-methylene-5,6,7,8-tetrahydrofolate + glycine + H2O = (6S)-5,6,7,8-tetrahydrofolate + L-serine [RHEA:15481]
